A KEGG organism pathway
Organism: Candidatus Nitrosocosmicus oleophilus (Prokaryotes > Archaea > Nitrososphaerota > Nitrosocosmicus)
Derived from the reference map by orthology, which does not show that the pathway is active here.

Reaction sequence 1 (genes listed for only part of it):
1. GTP => Formamidopyrimidine nucleoside triphosphate. GTP + H2O <=> Formamidopyrimidine nucleoside triphosphate (R00428, EC 3.5.4.16). Catalysed by GTP cyclohydrolase IA: folE (NMY3_03128).
2. Formamidopyrimidine nucleoside triphosphate => 2,5-Diaminopyrimidine nucleoside triphosphate. Formamidopyrimidine nucleoside triphosphate + H2O <=> 2,5-Diaminopyrimidine nucleoside triphosphate + Formate (R05046, EC 3.5.4.16). Catalysed by GTP cyclohydrolase IA: folE.
3. 2,5-Diaminopyrimidine nucleoside triphosphate <=> 2,5-Diamino-6-(5'-triphosphoryl-3',4'-trihydroxy-2'-oxopentyl)-amino-4-oxopyrimidine (R05048, EC 3.5.4.16). Catalysed by GTP cyclohydrolase IA: folE.
4. 2,5-Diamino-6-(5'-triphosphoryl-3',4'-trihydroxy-2'-oxopentyl)-amino-4-oxopyrimidine => 7,8-Dihydroneopterin 3'-triphosphate. 7,8-Dihydroneopterin 3'-triphosphate + H2O <=> 2,5-Diamino-6-(5'-triphosphoryl-3',4'-trihydroxy-2'-oxopentyl)-amino-4-oxopyrimidine (R04639, EC 3.5.4.16). Catalysed by GTP cyclohydrolase IA: folE.
5. 7,8-Dihydroneopterin 3'-triphosphate => 6-Carboxy-5,6,7,8-tetrahydropterin. 7,8-Dihydroneopterin 3'-triphosphate + H2O <=> 6-Carboxy-5,6,7,8-tetrahydropterin + Acetaldehyde + Triphosphate (R09959, EC 4.1.2.50). Catalysed by 6-pyruvoyltetrahydropterin/6-carboxytetrahydropterin synthase: NMY3_00445.
6. 6-Carboxy-5,6,7,8-tetrahydropterin => 7-Carboxy-7-carbaguanine. 6-Carboxy-5,6,7,8-tetrahydropterin <=> 7-Carboxy-7-carbaguanine + Ammonia (R10002, EC 4.3.99.3). Catalysed by 7-carboxy-7-deazaguanine synthase: queE (NMY3_00501).
7. 7-Carboxy-7-carbaguanine => 7-Cyano-7-carbaguanine. 2 ATP + Ammonia + 7-Carboxy-7-carbaguanine <=> 2 AMP + 2 Diphosphate + 7-Cyano-7-carbaguanine (R09978, EC 6.3.4.20). Catalysed by 7-cyano-7-deazaguanine synthase: queC (NMY3_00502).
8. 7-Cyano-7-carbaguanine => 7-Aminomethyl-7-carbaguanine. Reaction R07605. No gene is listed for this step.

Further reactions:
7,8-Dihydroneopterin 3'-triphosphate => 7,8-Dihydroneopterin. 7,8-Dihydroneopterin 3'-triphosphate + 3 H2O <=> 7,8-Dihydroneopterin + 3 Orthophosphate (R04620, EC 3.1.3.1). Catalysed by alkaline phosphatase D: NMY3_01709.
6-(Hydroxymethyl)-7,8-dihydropterin => 6-Hydroxymethyl-7,8-dihydropterin diphosphate. ATP + 6-(Hydroxymethyl)-7,8-dihydropterin <=> AMP + 6-Hydroxymethyl-7,8-dihydropterin diphosphate (R03503, EC 2.7.6.3). Catalysed by 2-amino-4-hydroxy-6-hydroxymethyldihydropteridine diphosphokinase: NMY3_03344.
6-(Hydroxymethyl)-7,8-dihydropterin => Dihydropteroate. 6-(Hydroxymethyl)-7,8-dihydropterin + 4-Aminobenzoate <=> Dihydropteroate + H2O (R03066, EC 2.5.1.15). Catalysed by dihydropteroate synthase: folP (NMY3_00910).
6-Hydroxymethyl-7,8-dihydropterin diphosphate => Dihydropteroate. 6-Hydroxymethyl-7,8-dihydropterin diphosphate + 4-Aminobenzoate <=> Diphosphate + Dihydropteroate (R03067, EC 2.5.1.15). Catalysed by dihydropteroate synthase: folP.
7,8-Dihydroneopterin 3'-triphosphate => 6-Pyruvoyltetrahydropterin. 7,8-Dihydroneopterin 3'-triphosphate <=> 6-Pyruvoyltetrahydropterin + Triphosphate (R04286, EC 4.2.3.12). Catalysed by 6-pyruvoyltetrahydropterin/6-carboxytetrahydropterin synthase: NMY3_00445.
Adenylated molybdopterin => Molybdoenzyme molybdenum cofactor. Adenylated molybdopterin + Molybdate <=> Molybdoenzyme molybdenum cofactor + AMP + H2O (R09735, EC 2.10.1.1). Catalysed by molybdopterin molybdotransferase: moeA (NMY3_00026).
4-(beta-D-Ribofuranosyl)aniline 5'-phosphate + 6-Hydroxymethyl-7,8-dihydropterin diphosphate => N-[(7,8-Dihydropterin-6-yl)methyl]-4-(beta-D-ribofuranosyl)aniline 5'-phosphate. 6-Hydroxymethyl-7,8-dihydropterin diphosphate + 4-(beta-D-Ribofuranosyl)aniline 5'-phosphate <=> N-[(7,8-Dihydropterin-6-yl)methyl]-4-(beta-D-ribofuranosyl)aniline 5'-phosphate + Diphosphate (R10339, EC 2.5.1.105). Catalysed by 7,8-dihydropterin-6-yl-methyl-4-(beta-D-ribofuranosyl)aminobenzene 5'-phosphate synthase: NMY3_00131.
4a-Hydroxytetrahydrobiopterin => Dihydrobiopterin. 4a-Hydroxytetrahydrobiopterin <=> Dihydrobiopterin + H2O (R04734, EC 4.2.1.96). Catalysed by 4a-hydroxytetrahydrobiopterin dehydratase: phhB (NMY3_00879).

Compounds on the reference map, across all species:
GTP; Tetrahydrofolate; 5-Phospho-alpha-D-ribose 1-diphosphate; 4-Hydroxybenzoate; Chorismate; Glycolaldehyde; Dihydrobiopterin; Tetrahydrobiopterin; Dihydrofolate; Folate; 4-Aminobenzoate; Sepiapterin; Dihydropteroate; 5,6,7,8-Tetrahydromethanopterin; 6-(Hydroxymethyl)-7,8-dihydropterin; 2,5-Diamino-6-(5-phospho-D-ribosylamino)pyrimidin-4(3H)-one; Pyrimidodiazepine; 7,8-Dihydrobiopterin; THF-polyglutamate; 6-Pyruvoyltetrahydropterin; 6-Lactoyl-5,6,7,8-tetrahydropterin; 6-Hydroxymethyl-7,8-dihydropterin diphosphate; 7,8-Dihydroneopterin; 7,8-Dihydroneopterin 3'-triphosphate; Formamidopyrimidine nucleoside triphosphate; 2,5-Diaminopyrimidine nucleoside triphosphate; Molybdopterin; Dihydroneopterin phosphate; Neopterin; 7,8-Dihydromethanopterin; 2,5-Diamino-6-(5'-triphosphoryl-3',4'-trihydroxy-2'-oxopentyl)-amino-4-oxopyrimidine; Biopterin; THF-L-glutamate; 4-Amino-4-deoxychorismate; 4a-Hydroxytetrahydrobiopterin; 7-Cyano-7-carbaguanine; 7-Aminomethyl-7-carbaguanine; Molybdoenzyme molybdenum cofactor; Precursor Z; Tetrahydrosarcinapterin; Adenylated molybdopterin; Guanylyl molybdenum cofactor; 6-Carboxy-5,6,7,8-tetrahydropterin; 7-Carboxy-7-carbaguanine; L-threo-Tetrahydrobiopterin; 4-(beta-D-Ribofuranosyl)aniline 5'-phosphate; N-[(7,8-Dihydropterin-6-yl)methyl]-4-(beta-D-ribofuranosyl)aniline 5'-phosphate; 7,8-Dihydroneopterin 2'-phosphate; 7,8-Dihydroneopterin 2',3'-cyclic phosphate; 5,6,7,8-Tetrahydromonapterin; 7,8-Dihydromonapterin; 7,8-Dihydroxanthopterin; 7,8-Dihydromonapterin 3'-triphosphate; 4-(beta-D-Ribofuranosyl)phenol 5'-phosphate; (8S)-3',8-Cyclo-7,8-dihydroguanosine 5'-triphosphate; Cytidylyl molybdenum cofactor; Thio-molybdenum cofactor; 6-(1'-Hydroxy-2'-oxopropyl)-tetrahydropterin

The pathway described above: Folate biosynthesis - Candidatus Nitrosocosmicus oleophilus
KEGG pathway taa00790
Class: Metabolism > Metabolism of cofactors and vitamins

Related pathways:
Purine metabolism; Benzoate degradation; Phenylalanine, tyrosine and tryptophan biosynthesis; One carbon pool by folate; Methane metabolism
